Vitamins and Cofactor Biosynthesis in Gordonia rhizosphera NBRC 16068
Subsystem of EMBL GEMs Gordonia rhizosphera NBRC 16068, a genome-scale metabolic model of Gordonia rhizosphera NBRC 16068. It holds 8 reactions and 6 genes.
The model file names no subsystems; reactions are grouped by the subsystem or pathway that their identifiers have in BiGG, VMH, KEGG or MetaCyc, so a group may be only a fragment of its pathway.

- CoA + H2O → 2 H+ + Pantetheine 4'-phosphate + Adenosine 3',5'-bisphosphate in the cytosol. Acyl Carrier Protein Synthase (EC 3.6.1.-), encoded by WP_006330873.1.
- 4-Amino-5-hydroxymethyl-2-methylpyrimidine + CTP → 4-Amino-2-methyl-5-phosphomethylpyrimidine + CDP + H+ in the cytosol. Hydroxymethylpyrimidine kinase (CTP), encoded by WP_051999004.1.
- 4-Amino-5-hydroxymethyl-2-methylpyrimidine + UTP → 4-Amino-2-methyl-5-phosphomethylpyrimidine + H+ + UDP in the cytosol. Hydroxymethylpyrimidine kinase (UTP), encoded by WP_051999004.1.
- 4-Amino-5-hydroxymethyl-2-methylpyrimidine + GTP → 4-Amino-2-methyl-5-phosphomethylpyrimidine + GDP + H+ in the cytosol. Hydroxymethylpyrimidine kinase (GTP), encoded by WP_051999004.1.
- 2-C-methyl-D-erythritol 2,4-cyclodiphosphate + H+ + Ferredoxin (reduced form 4:2) → 1-hydroxy-2-methyl-2-(E)-butenyl 4-diphosphate + H2O + Ferredoxin (oxidized form 4:2) in the cytosol. 2C-methyl-D-erythritol 2,4 cyclodiphosphate dehydratase, encoded by WP_040530429.1.
- D-4'-Phosphopantothenate + CTP + L-Cysteine → N-((R)-4-Phosphopantothenoyl)-L-cysteine + CDP + H+ + Phosphate in the cytosol. Phosphopantothenate-cysteine ligase (EC 6.3.2.5), encoded by WP_006333027.1.
- 3 Menaquinone 8 + Protoporphyrinogen IX → 3 Menaquinol 8 + Protoporphyrin in the cytosol. Protoporphyrinogen oxidase (anaerobic, menaquinone), encoded by WP_006338020.1.
- 3 FAD + Protoporphyrinogen IX → 3 FADH2 + Protoporphyrin in the cytosol. Protoporphyrinogen oxidase (anaerobic, FAD), encoded by WP_006330522.1.